Glycolysis in Methanobacterium lacus

Class: Carbohydrate degradation. Proteins placed by automatic annotation (unreviewed entries).

Sub-pathway: D-glyceraldehyde 3-phosphate from glycerone phosphate
Step 1 of 1: triose-phosphate isomerase (EC 5.3.1.1). Genes: tpiA (Metbo_2401, F0T6I0)
  D-glyceraldehyde 3-phosphate = dihydroxyacetone phosphate [RHEA:18585]

Sub-pathway: pyruvate from D-glyceraldehyde 3-phosphate
Step 1 of 5: glyceraldehyde-3-phosphate dehydrogenase (phosphorylating) (EC 1.2.1.12); glyceraldehyde-3-phosphate dehydrogenase (NAD(P)(+)) (phosphorylating) (EC 1.2.1.59). Genes: gap (Metbo_2379, F0T6F8), gap (Metbo_1751, F0T9U5)
  D-glyceraldehyde 3-phosphate + phosphate + NAD(+) = (2R)-3-phospho-glyceroyl phosphate + NADH + H(+) [RHEA:10300]
  D-glyceraldehyde 3-phosphate + phosphate + NADP(+) = (2R)-3-phospho-glyceroyl phosphate + NADPH + H(+) [RHEA:10296]
Step 2 of 5: phosphoglycerate kinase (EC 2.7.2.3). Genes: pgk (Metbo_2400, F0T6H9)
  (2R)-3-phosphoglycerate + ATP = (2R)-3-phospho-glyceroyl phosphate + ADP [RHEA:14801]
Step 3 of 5: phosphoglycerate mutase (2,3-diphosphoglycerate-dependent) (EC 5.4.2.11); phosphoglycerate mutase (2,3-diphosphoglycerate-independent) (EC 5.4.2.12). Genes: apgM (Metbo_2291, F0T5Z8), apgM (Metbo_1172, F0T6A1)
  (2R)-2-phosphoglycerate = (2R)-3-phosphoglycerate [RHEA:15901]
Step 4 of 5: phosphopyruvate hydratase (EC 4.2.1.11). Genes: eno (Metbo_0814, F0TBB4)
  (2R)-2-phosphoglycerate = phosphoenolpyruvate + H2O [RHEA:10164]
